L-serine biosynthesis in Octadecabacter ascidiaceicola

Class: Amino-acid biosynthesis. Proteins placed by automatic annotation (unreviewed entries).

Sub-pathway: L-serine from 3-phospho-D-glycerate
Step 1 of 3: phosphoglycerate dehydrogenase (EC 1.1.1.95). Genes: serA (OCA8868_02300, A0A238KCB7)
  (2R)-3-phosphoglycerate + NAD(+) = 3-phosphooxypyruvate + NADH + H(+) [RHEA:12641]
Step 2 of 3: phosphoserine transaminase (EC 2.6.1.52). Genes: serC (OCA8868_02299, A0A238KBI7)
  O-phospho-L-serine + 2-oxoglutarate = 3-phosphooxypyruvate + L-glutamate [RHEA:14329]
Step 3 of 3: phosphoserine phosphatase (EC 3.1.3.3). Genes: serB (OCA8868_02293, A0A238KBB1)
  O-phospho-L-serine + H2O = L-serine + phosphate [RHEA:21208]
  O-phospho-D-serine + H2O = D-serine + phosphate [RHEA:24873]
